A KEGG organism pathway
Organism: Aquitalea sp. USM4 (Prokaryotes > Bacteria > Betaproteobacteria > Aquitalea)
Derived from the reference map by orthology, which does not show that the pathway is active here.

Reaction sequence 1 (genes listed for only part of it)
1) Palmitoyl-CoA => trans-Hexadec-2-enoyl-CoA. Palmitoyl-CoA + FAD <=> trans-Hexadec-2-enoyl-CoA + FADH2 (R01279, EC 1.3.99.-). Catalysed by acyl-CoA dehydrogenase: fadE (DKK66_00105).
2) trans-Hexadec-2-enoyl-CoA <=> (S)-3-Hydroxyhexadecanoyl-CoA. Reaction R04738. No gene is listed for this step.
3) (S)-3-Hydroxyhexadecanoyl-CoA <=> 3-Oxopalmitoyl-CoA. (S)-3-Hydroxyhexadecanoyl-CoA + NAD+ <=> 3-Oxopalmitoyl-CoA + NADH + H+ (R04737, EC 1.1.1.35). Catalysed by 3-hydroxyacyl-CoA dehydrogenase: DKK66_00090.
4) 3-Oxopalmitoyl-CoA <=> Tetradecanoyl-CoA + Acetyl-CoA. Tetradecanoyl-CoA + Acetyl-CoA <=> CoA + 3-Oxopalmitoyl-CoA (R03991, EC 2.3.1.16). Catalysed by acetyl-CoA acyltransferase: DKK66_00085.
5) Tetradecanoyl-CoA => trans-Tetradec-2-enoyl-CoA. Tetradecanoyl-CoA + FAD <=> trans-Tetradec-2-enoyl-CoA + FADH2 (R03990, EC 1.3.99.-). Catalysed by acyl-CoA dehydrogenase: fadE.
6) trans-Tetradec-2-enoyl-CoA <=> (S)-3-Hydroxytetradecanoyl-CoA. Reaction R04740. No gene is listed for this step.
7) (S)-3-Hydroxytetradecanoyl-CoA <=> 3-Oxotetradecanoyl-CoA. (S)-3-Hydroxytetradecanoyl-CoA + NAD+ <=> 3-Oxotetradecanoyl-CoA + NADH (R04739, EC 1.1.1.35). Catalysed by 3-hydroxyacyl-CoA dehydrogenase: DKK66_00090.
8) 3-Oxotetradecanoyl-CoA <=> Lauroyl-CoA + Acetyl-CoA. Lauroyl-CoA + Acetyl-CoA <=> CoA + 3-Oxotetradecanoyl-CoA (R03858, EC 2.3.1.16). Catalysed by acetyl-CoA acyltransferase: DKK66_00085.
9) Lauroyl-CoA => 2-trans-Dodecenoyl-CoA. Lauroyl-CoA + FAD <=> 2-trans-Dodecenoyl-CoA + FADH2 (R03857, EC 1.3.99.-). Catalysed by acyl-CoA dehydrogenase: fadE.
10) 2-trans-Dodecenoyl-CoA <=> (S)-3-Hydroxydodecanoyl-CoA. Reaction R04170. No gene is listed for this step.
11) (S)-3-Hydroxydodecanoyl-CoA <=> 3-Oxododecanoyl-CoA. (S)-3-Hydroxydodecanoyl-CoA + NAD+ <=> 3-Oxododecanoyl-CoA + NADH + H+ (R04741, EC 1.1.1.35). Catalysed by 3-hydroxyacyl-CoA dehydrogenase: DKK66_00090.
12) 3-Oxododecanoyl-CoA <=> Decanoyl-CoA + Acetyl-CoA. Decanoyl-CoA + Acetyl-CoA <=> CoA + 3-Oxododecanoyl-CoA (R04742, EC 2.3.1.16). Catalysed by acetyl-CoA acyltransferase: DKK66_00085.
13) Decanoyl-CoA => trans-Dec-2-enoyl-CoA. Decanoyl-CoA + FAD <=> trans-Dec-2-enoyl-CoA + FADH2 (R04754, EC 1.3.99.-). Catalysed by acyl-CoA dehydrogenase: fadE.
14) trans-Dec-2-enoyl-CoA <=> (S)-Hydroxydecanoyl-CoA. Reaction R04744. No gene is listed for this step.
15) (S)-Hydroxydecanoyl-CoA <=> 3-Oxodecanoyl-CoA. (S)-Hydroxydecanoyl-CoA + NAD+ <=> 3-Oxodecanoyl-CoA + NADH + H+ (R04743, EC 1.1.1.35). Catalysed by 3-hydroxyacyl-CoA dehydrogenase: DKK66_00090.
16) 3-Oxodecanoyl-CoA <=> Octanoyl-CoA + Acetyl-CoA. Octanoyl-CoA + Acetyl-CoA <=> CoA + 3-Oxodecanoyl-CoA (R03778, EC 2.3.1.16). Catalysed by acetyl-CoA acyltransferase: DKK66_00085.
17) Octanoyl-CoA => trans-Oct-2-enoyl-CoA. Octanoyl-CoA + FAD <=> trans-Oct-2-enoyl-CoA + FADH2 (R03777, EC 1.3.99.-). Catalysed by acyl-CoA dehydrogenase: fadE.
18) trans-Oct-2-enoyl-CoA <=> (S)-3-Hydroxyoctanoyl-CoA. Reaction R04746. No gene is listed for this step.
19) (S)-3-Hydroxyoctanoyl-CoA <=> 3-Oxooctanoyl-CoA. (S)-3-Hydroxyoctanoyl-CoA + NAD+ <=> 3-Oxooctanoyl-CoA + NADH + H+ (R04745, EC 1.1.1.35). Catalysed by 3-hydroxyacyl-CoA dehydrogenase: DKK66_00090.
20) 3-Oxooctanoyl-CoA <=> Hexanoyl-CoA + Acetyl-CoA. Hexanoyl-CoA + Acetyl-CoA <=> CoA + 3-Oxooctanoyl-CoA (R04747, EC 2.3.1.16). Catalysed by acetyl-CoA acyltransferase: DKK66_00085.
21) Hexanoyl-CoA => trans-Hex-2-enoyl-CoA. Hexanoyl-CoA + FAD <=> trans-Hex-2-enoyl-CoA + FADH2 (R04751, EC 1.3.99.-). Catalysed by acyl-CoA dehydrogenase: fadE.
22) trans-Hex-2-enoyl-CoA <=> (S)-Hydroxyhexanoyl-CoA. Reaction R04749. No gene is listed for this step.
23) (S)-Hydroxyhexanoyl-CoA <=> 3-Oxohexanoyl-CoA. (S)-Hydroxyhexanoyl-CoA + NAD+ <=> 3-Oxohexanoyl-CoA + NADH + H+ (R04748, EC 1.1.1.35). Catalysed by 3-hydroxyacyl-CoA dehydrogenase: DKK66_00090.
24) 3-Oxohexanoyl-CoA <=> Butanoyl-CoA + Acetyl-CoA. Acetyl-CoA + Butanoyl-CoA <=> CoA + 3-Oxohexanoyl-CoA (R01177, EC 2.3.1.16, 2.3.1.9). Catalysed by acetyl-CoA C-acetyltransferase: DKK66_00305, DKK66_13935, DKK66_14275; acetyl-CoA acyltransferase: DKK66_00085.
25) Butanoyl-CoA => Crotonoyl-CoA. Butanoyl-CoA + FAD <=> FADH2 + Crotonoyl-CoA (R01175, EC 1.3.99.-). Catalysed by acyl-CoA dehydrogenase: fadE.
26) Crotonoyl-CoA <=> (S)-3-Hydroxybutanoyl-CoA. Reaction R03026. No gene is listed for this step.
27) (S)-3-Hydroxybutanoyl-CoA <=> Acetoacetyl-CoA. (S)-3-Hydroxybutanoyl-CoA + NAD+ <=> Acetoacetyl-CoA + NADH + H+ (R01975, EC 1.1.1.35). Catalysed by 3-hydroxyacyl-CoA dehydrogenase: DKK66_00090.
28) Acetoacetyl-CoA <=> Acetyl-CoA. 2 Acetyl-CoA <=> CoA + Acetoacetyl-CoA (R00238, EC 2.3.1.16, 2.3.1.9). Catalysed by acetyl-CoA C-acetyltransferase: DKK66_00305, DKK66_13935, DKK66_14275; acetyl-CoA acyltransferase: DKK66_00085.

Further reactions
Hexadecanoic acid <=> Palmitoyl-CoA. ATP + Hexadecanoic acid + CoA <=> AMP + Palmitoyl-CoA + Diphosphate (R01280, EC 6.2.1.3). Catalysed by long-chain-fatty-acid---CoA ligase: DKK66_10080, DKK66_13800.
Glutaryl-CoA => Crotonoyl-CoA. Glutaryl-CoA + FAD <=> FADH2 + Crotonoyl-CoA + CO2 (R02487, EC 1.3.8.6). Catalysed by glutaryl-CoA dehydrogenase: DKK66_04920.
Primary alcohol <=> Aldehyde. Primary alcohol + NAD+ <=> Aldehyde + NADH + H+ (R00623, EC 1.1.1.1). Catalysed by S-(hydroxymethyl)glutathione dehydrogenase / alcohol dehydrogenase: DKK66_07245; acetaldehyde dehydrogenase / alcohol dehydrogenase: DKK66_11430; alcohol dehydrogenase, propanol-preferring: DKK66_18880; alcohol dehydrogenase: DKK66_12160, DKK66_14195.

Compounds on the reference map, across all species
CoA; Acetyl-CoA; Aldehyde; Butanoyl-CoA; Palmitoyl-CoA; Fatty acid; Primary alcohol; Acyl-carrier protein; Hexadecanoic acid; Acetoacetyl-CoA; Reduced rubredoxin; Oxidized rubredoxin; Glutarate; Hexadecanal; Glutaryl-CoA; Long-chain fatty acid; 1-Hexadecanol; Crotonoyl-CoA; (S)-3-Hydroxybutanoyl-CoA; Alkane; Lauroyl-CoA; Octanoyl-CoA; Tetradecanoyl-CoA; L-Palmitoylcarnitine; 2-trans-Dodecenoyl-CoA; omega-Hydroxy fatty acid; (R)-3-Hydroxybutanoyl-CoA; alpha-Hydroxy fatty acid; (S)-3-Hydroxyhexadecanoyl-CoA; 3-Oxopalmitoyl-CoA; (S)-3-Hydroxytetradecanoyl-CoA; 3-Oxotetradecanoyl-CoA; (S)-3-Hydroxydodecanoyl-CoA; 3-Oxododecanoyl-CoA; (S)-Hydroxydecanoyl-CoA; 3-Oxodecanoyl-CoA; (S)-3-Hydroxyoctanoyl-CoA; 3-Oxooctanoyl-CoA; (S)-Hydroxyhexanoyl-CoA; 3-Oxohexanoyl-CoA; Hexanoyl-CoA; trans-Hex-2-enoyl-CoA; trans-Hexadec-2-enoyl-CoA; trans-Tetradec-2-enoyl-CoA; Decanoyl-CoA; trans-Dec-2-enoyl-CoA; trans-Oct-2-enoyl-CoA; trans,cis-Lauro-2,6-dienoyl-CoA; cis,cis-3,6-Dodecadienoyl-CoA; Long-chain acyl-[acyl-carrier protein]

Name of this pathway: Fatty acid degradation - Aquitalea sp. USM4
KEGG pathway aqs00071
Class: Metabolism > Lipid metabolism

Modules complete in this genome
beta-Oxidation, acyl-CoA synthesis (M00086)

Related pathways
Citrate cycle (TCA cycle); Fatty acid biosynthesis; Glycerolipid metabolism; Glyoxylate and dicarboxylate metabolism; Butanoate metabolism
